UMP biosynthesis via de novo pathway in Corethrella appendiculata

Class: Pyrimidine metabolism. Proteins placed by automatic annotation (unreviewed entries).

Sub-pathway: (S)-dihydroorotate from bicarbonate
Step 2 of 3: aspartate carbamoyltransferase (EC 2.1.3.2); carbamoyl-phosphate synthase (glutamine-hydrolyzing) (EC 6.3.5.5); dihydroorotase (EC 3.5.2.3); carbamoyl-phosphate synthase (ammonia) (EC 6.3.4.16); glutaminase (EC 3.5.1.2). Genes: W4VRP3
  carbamoyl phosphate + L-aspartate = N-carbamoyl-L-aspartate + phosphate + H(+) [RHEA:20013]
  hydrogencarbonate + L-glutamine + 2 ATP + H2O = carbamoyl phosphate + L-glutamate + 2 ADP + phosphate + 2 H(+) [RHEA:18633]
  (S)-dihydroorotate + H2O = N-carbamoyl-L-aspartate + H(+) [RHEA:24296]
  hydrogencarbonate + NH4(+) + 2 ATP = carbamoyl phosphate + 2 ADP + phosphate + 2 H(+) [RHEA:18029]
  L-glutamine + H2O = L-glutamate + NH4(+) [RHEA:15889]

Sub-pathway: orotate from (S)-dihydroorotate (quinone route)
Step 1 of 1: dihydroorotate dehydrogenase (quinone) (EC 1.3.5.2). Genes: U5EXS8
  (S)-dihydroorotate + a quinone = orotate + a quinol [RHEA:30187]

Not placed at a step:
Other members. Genes: U5EU74
